Bacterial invasion of epithelial cells - Larus michahellis (yellow-legged gull)
KEGG pathway lmic05100
Organism: Larus michahellis (yellow-legged gull) (Eukaryotes > Animals > Birds > other Neoaves)
The steps and any description are KEGG's general ones. This genome's genes are matched to them by orthology.
Only part of this genome's gene assignments is listed here.
Class: Human Diseases > Infectious disease: bacterial

[Interactions and regulation (reference wiring, genes placed by orthology)]
  CDH1 activates CTNNB1.
  CTNNB1 is linked to CTNNA2/CTNNA3/CTNNA1 and ARHGAP10 (relation type not given).
  ARHGAP10 activates ACTB/ACTG1/141748325 [ACTB_G1].
  CBL ubiquitinates MET.
  MET phosphorylates GAB1.
  GAB1 activates PIK3R2 group (PIK3R2, PIK3R1, PIK3R3, PIK3CA, PIK3CB, PIK3CD) and CRK/CRKL.
  PIK3R2 group activates CDC42.
  CDC42 activates WASL.
  WASL activates ACTR2 group (ACTR2, ACTR3B, ACTR3, ARPC5, ARPC5L, ARPC3, ARPC1A, ARPC1B, ARPC2).
  ACTR2 group activates ACTB/ACTG1/141748325 [ACTB_G1].
  CRK/CRKL activates DOCK1.
  DOCK1 activates RAC1.
  RAC1 activates WASF1/WASF2.
  WASF1/WASF2 activates ACTR2 group.
  SRC activates CTTN/141738016 [CTTN] and PTK2.
  CTTN/141738016 [CTTN] activates DNM3/DNM1.
  PTK2 activates BCAR1.
  BCAR1 phosphorylates PXN.
  PXN activates ACTB/ACTG1/141748325 [ACTB_G1].
  FN1 activates ITGB1.
  ITGB1 activates ILK.
  ILK phosphorylates PXN.
  ARHGEF26 activates RHOG/141748704 [RHOG].
  RHOG/141748704 [RHOG] activates ELMO1/ELMO2/ELMO3.
  ELMO1/ELMO2/ELMO3 activates DOCK1.
  RHOA activates ACTB/ACTG1/141748325 [ACTB_G1].
  VCL activates ACTB/ACTG1/141748325 [ACTB_G1].

[Genes]
  PIK3CA (141744440): (RefSeq) phosphatidylinositol 4,5-bisphosphate 3-kinase catalytic subunit alpha isoform [K00922; EC 2.7.1.153]
  PIK3CB (141745454): (RefSeq) phosphatidylinositol 4,5-bisphosphate 3-kinase catalytic subunit beta isoform [K00922; EC 2.7.1.153]
  PIK3CD (141751872): (RefSeq) phosphatidylinositol 4,5-bisphosphate 3-kinase catalytic subunit delta isoform isoform X1 [K00922; EC 2.7.1.153]
  DNM3 (141747438): (RefSeq) dynamin-3 isoform X1 [K01528; EC 3.6.5.5]
  DNM1 (141751794): (RefSeq) dynamin-1 isoform X1 [K01528; EC 3.6.5.5]
  CTNNB1 (141738990): catenin beta 1 [K02105]
  PIK3R2 (141734196): (RefSeq) phosphatidylinositol 3-kinase regulatory subunit beta [K02649]
  PIK3R1 (141735762): (RefSeq) phosphatidylinositol 3-kinase regulatory subunit alpha isoform X1 [K02649]
  PIK3R3 (141747995): (RefSeq) phosphatidylinositol 3-kinase regulatory subunit gamma isoform X1 [K02649]
  RAC1 (141747767): (RefSeq) ras-related C3 botulinum toxin substrate 1 [K04392]
  CDC42 (141732154): (RefSeq) cell division control protein 42 homolog isoform X1 [K04393]
  CRK (141746266): C-crk adapter molecule crk [K04438]
  CRKL (141750984): C-crk adapter molecule crk [K04438]
  RHOA (141749308): (RefSeq) transforming protein RhoA [K04513]
  CLTA (141736314): (RefSeq) clathrin light chain A isoform X1 [K04644]
  CLTB (141749802): (RefSeq) clathrin light chain B isoform X1 [K04645]
  CLTC (141746209): (RefSeq) clathrin heavy chain 1 isoform X1 [K04646]
  141750840: clathrin heavy chain 2-like isoform X1 [K04646]
  CBL (141732349): (RefSeq) E3 ubiquitin-protein ligase CBL [K04707; EC 2.3.2.27]
  MET (141749350): proto-oncogene tyrosine-protein kinase Met [K05099; EC 2.7.10.1]
  CDH1 (141741702): cadherin 1, type 1, E-cadherin [K05689]
  CTNNA2 (141743336): catenin alpha [K05691]
  CTNNA3 (141745021): catenin alpha [K05691]
  CTNNA1 (141750031): catenin alpha [K05691]
  ACTB (141747205): actin beta/gamma 1 [K05692]
  141748325: actin beta/gamma 1 [K05692]
  ACTG1 (141751016): actin beta/gamma 1 [K05692]
  VCL (141744604): vinculin [K05700]
  SRC (141750243): (RefSeq) proto-oncogene tyrosine-protein kinase Src isoform X1 [K05704; EC 2.7.10.2]
  FN1 (141745987): (RefSeq) fibronectin isoform X1 [K05717]
  ITGB1 (141738651): (RefSeq) integrin beta-1 isoform X1 [K05719]
  PTK2 (141739844): focal adhesion kinase 1 [K05725; EC 2.7.10.2]
  BCAR1 (141741975): breast cancer anti-estrogen resistance 1 [K05726]
  WASF2 (141732992): WAS protein family, member 2 [K05748]
  WASF1 (141741085): WAS protein family, member 1 [K05753]
  ARPC5 (141747692): (RefSeq) actin-related protein 2/3 complex subunit 5 [K05754]
  ARPC5L (141751659): (RefSeq) actin-related protein 2/3 complex subunit 5-like protein [K05754]
  ARPC3 (141750891): (RefSeq) actin-related protein 2/3 complex subunit 3 [K05756]
  ARPC1A (141747521): (RefSeq) actin-related protein 2/3 complex subunit 1A [K05757]
  ARPC1B (141747940): (RefSeq) actin-related protein 2/3 complex subunit 1B [K05757]
  ARPC2 (141746086): (RefSeq) actin-related protein 2/3 complex subunit 2 [K05758]
  PXN (141750621): paxillin [K05760]
  141738016: hematopoietic lineage cell-specific protein-like isoform X1 [K06106]
  CTTN (141742878): (RefSeq) src substrate cortactin isoform X1 [K06106]
  ILK (141736959): integrin-linked kinase [K06272; EC 2.7.11.1]
  CAV1 (141749414): (RefSeq) caveolin-1 isoform X1 [K06278]
  SHC1 (141734479): SHC-transforming protein 1 [K06279]
  RHOG (141737466): Ras homolog gene family, member G [K07863]
  141748704: Ras homolog gene family, member G [K07863]
  GAB1 (141743864): GRB2-associated-binding protein 1 [K09593]
  ELMO1 (141739016): engulfment and cell motility protein 1 [K12366]
  CAV2 (141749496): (RefSeq) caveolin-2 [K12958]
  CAV3 (141749419): (RefSeq) caveolin-3 [K12959]
  DOCK1 (141745340): (RefSeq) dedicator of cytokinesis protein 1 isoform X1 [K13708]
  MAD2L2 (141732220): mitotic spindle assembly checkpoint protein MAD2B [K13728]
  ARHGAP10 (141743838): (RefSeq) rho GTPase-activating protein 10 isoform X1 [K13736]
  CD2AP (141741388): (RefSeq) CD2-associated protein isoform X1 [K13738]
  ARHGEF26 (141744538): (RefSeq) rho guanine nucleotide exchange factor 26 [K13744]
  SEPTIN3 (141739774): septin 3/9/12 [K16938]
  141747560: septin 3/9/12 [K16938]
  SEPTIN9 (141751180): septin 3/9/12 [K16938]
  SEPTIN11 (141743763): septin 6/8/11 [K16939]
  SEPTIN6 (141748136): septin 6/8/11 [K16939]
  SEPTIN8 (141749718): septin 6/8/11 [K16939]
  SEPTIN2 (141744768): (RefSeq) septin-2 [K16942]
  141750828: septin-2 [K16942]
  ACTR2 (141740466): (RefSeq) actin-related protein 2 isoform X1 [K17260]
  SHC2 (141734290): SHC-transforming protein 2 [K17447]
  SHC3 (141735915): SHC-transforming protein 3 [K17448]
  SHC4 (141748743): SHC-transforming protein 4 [K17449]
  ACTR3B (141738616): (RefSeq) actin-related protein 3B isoform X1 [K18584]
  ACTR3 (141746061): (RefSeq) actin-related protein 3 [K18584]
  ELMO2 (141750489): engulfment and cell motility protein 2 [K18985]
  ELMO3 (141742025): engulfment and cell motility protein 3 [K19241]
  WASL (141746190): (RefSeq) actin nucleation-promoting factor WASL isoform X1 [K23612]
